Organism: Lupinus albus
Source: MapMan bin assignment (PLAZA 5.0)

DASS family (5):
Lalb_Chr03g0026341, Lalb_Chr15g0090371, Lalb_Chr18g0057021, Lalb_Chr20g0122821, Lalb_Chr24g0397091

Putative silicon efflux transporter (1):
Lalb_Chr03g0034741

Proton:sodium cation antiporter (1):
Lalb_Chr06g0165491

Phosphate transporter (11):
Lalb_Chr17g0341811, Lalb_Chr06g0169211, Lalb_Chr05g0220251, Lalb_Chr21g0312171, Lalb_Chr03g0037331, Lalb_Chr10g0099621, Lalb_Chr05g0229141, Lalb_Chr06g0169221, Lalb_Chr16g0385711, Lalb_Chr04g0255151, Lalb_Chr05g0229131

MapMan bin: Solute transport > carrier-mediated transport > IT superfamily
Identifier: 24.2.7
Parent bin: Solute transport > carrier-mediated transport
Child terms with annotated genes: Solute transport > carrier-mediated transport > IT superfamily > DASS family (5); Solute transport > carrier-mediated transport > IT superfamily > putative silicon efflux transporter (LSI2) (1); Solute transport > carrier-mediated transport > IT superfamily > proton:sodium cation antiporter (NHD) (1); Solute transport > carrier-mediated transport > IT superfamily > phosphate transporter (PHO) (11)
